A KEGG organism pathway
Organism: Pseudomonas denitrificans (nom. rej.) (Prokaryotes > Bacteria > other Gammaproteobacteria > Halopseudomonas)
The steps and any description are KEGG's general ones. This genome's genes are matched to them by orthology.

Genes:
  F1C79_09260: CoA transferase [K01796; EC 5.1.99.4]
  F1C79_11860: CoA transferase [K01796; EC 5.1.99.4]
  F1C79_16590: CoA transferase [K01796; EC 5.1.99.4]
  F1C79_03380: AMP-binding protein [K01897; EC 6.2.1.3]
  F1C79_09250: long-chain fatty acid--CoA ligase [K01897; EC 6.2.1.3]
  F1C79_11815: AMP-binding protein [K01897; EC 6.2.1.3]
  F1C79_16680: long-chain fatty acid--CoA ligase [K01897; EC 6.2.1.3]
  F1C79_16690: long-chain-fatty-acid--CoA ligase [K01897; EC 6.2.1.3]
  F1C79_24910: AMP-binding protein [K01897; EC 6.2.1.3]
  nudC (F1C79_04260): NAD(+) diphosphatase [K03426; EC 3.6.1.22]
  F1C79_26245: MCD, Malonyl-CoA decarboxylase MCD [K01578; EC 4.1.1.9]
  F1C79_13740: FAD-binding oxidoreductase [K00803; EC 2.5.1.26]
  F1C79_09835: NADP-dependent isocitrate dehydrogenase [K00031; EC 1.1.1.42]
  F1C79_04680: hydroxymethylglutaryl-CoA lyase [K01640; EC 4.1.3.4]
  F1C79_07525: catalase family peroxidase [K03781; EC 1.11.1.6]
  katE (F1C79_08500): catalase HPII [K03781; EC 1.11.1.6]
  F1C79_28405: catalase [K03781; EC 1.11.1.6]
  F1C79_19000: superoxide dismutase [Fe] [K04564; EC 1.15.1.1]
  F1C79_30550: superoxide dismutase [K04564; EC 1.15.1.1]

This pathway is Peroxisome - Pseudomonas denitrificans (nom. rej.).
KEGG pathway pden04146
Class: Cellular Processes > Transport and catabolism

Peroxisomes are essential organelles that play a key role in redox signalling and lipid homeostasis. They contribute to many crucial metabolic processes such as fatty acid oxidation, biosynthesis of ether lipids and free radical detoxification. The biogenesis of peroxisomes starts with the early peroxins PEX3, PEX16 and PEX19 and proceeds via several steps. The import of membrane proteins into peroxisomes needs PEX19 for recognition, targeting and insertion via docking at PEX3. Matrix proteins in the cytosol are recognized by peroxisomal targeting signals (PTS) and transported to the docking complex at the peroxisomal membrane. Peroxisomes' deficiencies lead to severe and often fatal inherited peroxisomal disorders (PD). PDs are usually classified in two groups. The first group is disorders of peroxisome biogenesis which include Zellweger syndrome, and the second group is single peroxisomal enzyme deficiencies.
